Organism: Sorghum bicolor
Source: MapMan bin assignment (PLAZA 5.0)

Genes assigned to this bin (1):
- LOC8065783 (autophagy-related protein 2)

MapMan bin: Protein homeostasis > autophagy > phagophore expansion > membrane shuttling > ATG9-2-18 membrane-recruiting complex > component ATG2
Identifier: 19.3.3.5.1.2
Parent bin: Protein homeostasis > autophagy > phagophore expansion > membrane shuttling > ATG9-2-18 membrane-recruiting complex
